16S rRNA modification in Parasphaerochaeta coccoides DSM 17374

Genome GCF_000208385.1 (Spirochaetota); 11 of 16 orthologous groups present.

- RsmA, 16S rRNA A1518 and A1519 N6-dimethyltransferase RsmA/KsgA/DIM1 (COG0030; EC 2.1.1.182): SPICO_RS05220 (WP_245523233.1, 268 aa)
- RsmB, 16S rRNA C967 or C1407 C5-methylase, RsmB/RsmF family (COG0144; EC 2.1.1.176): SPICO_RS03795 (WP_013739364.1, 262 aa)
- RsmD, 16S rRNA G966 N2-methylase RsmD (COG0742; EC 2.1.1.171): SPICO_RS09170 (WP_013740389.1, 200 aa)
- RsmE, 16S rRNA U1498 N3-methylase RsmE (COG1385; EC 2.1.1.193): SPICO_RS08140 (WP_013740191.1, 241 aa), SPICO_RS09365 (WP_013740427.1, 263 aa)
- RsmG, 16S rRNA G527 N7-methylase RsmG (COG0357; EC 2.1.1.170): SPICO_RS06825 (WP_052295849.1, 229 aa)
- RmsH, 16S rRNA C1402 N4-methylase RsmH (COG0275; EC 2.1.1.199): SPICO_RS03330 (WP_013739279.1, 314 aa)
- RsmI, 16S rRNA C1402 (ribose-2'-O) methylase RsmI (COG0313; EC 2.1.1.198): SPICO_RS00715 (WP_013738778.1, 235 aa)
- RimM, 16S rRNA maturation factor RimM (COG0806): SPICO_RS02585 (WP_041395470.1, 167 aa)
- RsuA, 16S rRNA U516 or 23S rRNA U2605 pseudouridylate synthase RsuA (COG1187; EC 5.4.99.19): SPICO_RS03095 (WP_013739235.1, 248 aa)
- YbeY, 16S rRNA maturation RNase YbeY (COG0319): SPICO_RS02370 (WP_013739093.1, 153 aa)
- RlmE, 16S rRNA U1369 methylase RlmE/FtsJ (COG0293): SPICO_RS00455 (WP_013738730.1, 206 aa)
Not found in this genome: RsmC (COG2813), IMP4 (COG2136), Nop10 (COG2260), Tsr3 (COG2042), GAR1 (COG3277)
